C5-Branched dibasic acid metabolism - Ralstonia solanacearum PSI07
KEGG pathway rsl00660
Organism: Ralstonia solanacearum PSI07 (Prokaryotes > Bacteria > Betaproteobacteria > Ralstonia)
Projected from a reference pathway through KEGG orthologs, so not all of it need apply to this organism.
Class: Metabolism > Carbohydrate metabolism

## Isoleucine biosynthesis, pyruvate => 2-oxobutanoate (module M00535, partly present)
1. Pyruvate => (R)-2-Methylmalate. Reaction R07399. No gene is listed for this step.
2. (R)-2-Methylmalate <=> 2-Methylmaleate. (R)-2-Methylmalate <=> 2-Methylmaleate + H2O (R03896, EC 4.2.1.35). Catalysed by 3-isopropylmalate/(R)-2-methylmalate dehydratase large subunit: leuC (RPSI07_1439); 3-isopropylmalate/(R)-2-methylmalate dehydratase small subunit: leuD (RPSI07_1440).
3. 2-Methylmaleate <=> D-erythro-3-Methylmalate. 2-Methylmaleate + H2O <=> D-erythro-3-Methylmalate (R03898, EC 4.2.1.35). Catalysed by 3-isopropylmalate/(R)-2-methylmalate dehydratase large subunit: leuC; 3-isopropylmalate/(R)-2-methylmalate dehydratase small subunit: leuD.
4. D-erythro-3-Methylmalate <=> 2-Oxobutanoate. 2-Oxobutanoate + CO2 + NADH + H+ <=> D-erythro-3-Methylmalate + NAD+ (R00994, EC 1.1.1.85). Catalysed by 3-isopropylmalate dehydrogenase: leuB (RPSI07_1441).

## Further reactions
- Pyruvate => Parapyruvate. Parapyruvate <=> 2 Pyruvate (R00008, EC 4.1.3.17). Catalysed by 4-hydroxy-4-methyl-2-oxoglutarate aldolase: ligK (RPSI07_mp1417), RPSI07_mp1260.
- Pyruvate => (S)-2-Acetolactate. (S)-2-Acetolactate + CO2 <=> 2 Pyruvate (R00226, EC 2.2.1.6). Catalysed by acetolactate synthase I/II/III large subunit: ilvG (RPSI07_2013), ilvI (RPSI07_1351); acetolactate synthase I/III small subunit: ilvH (RPSI07_1352).
- Itaconate <=> Itaconyl-CoA. ATP + Itaconate + CoA <=> ADP + Orthophosphate + Itaconyl-CoA (R02404, EC 6.2.1.5). Catalysed by succinyl-CoA synthetase alpha subunit: sucD (RPSI07_2801); succinyl-CoA synthetase beta subunit: sucC (RPSI07_2802).
